AGORA2 Sediminibacterium salmoneum NBRC 103935: Fructose and mannose metabolism
Organism: Sediminibacterium salmoneum NBRC 103935
8 reactions and 7 genes.

1. D-Fructose 1-Phosphate D-Glyceraldehyde-3-Phosphate-Lyase, EC 4.1.2.13
   D-Fructose 1-phosphate <=> Dihydroxyacetone phosphate + D-Glyceraldehyde  (cytosol)
   Genes: P767_RS15700
   Rhea 30854; KEGG R02568; MetaNetX MNXR99460

2. Hexokinase (D-Mannose:ATP), EC 2.7.1.1, 2.7.1.7
   ATP + D-Mannose => ADP + H+ + D-Mannose 6-phosphate  (cytosol)
   Rhea 11031; KEGG R01326; MetaNetX MNXR95795

3. Mannose-6-Phosphate Isomerase, EC 5.3.1.8
   D-Mannose 6-phosphate <=> D-Fructose 6-phosphate  (cytosol)
   Genes: P767_RS0105610
   KEGG R01819; MetaNetX MNXR101382

4. Phosphomannomutase, EC 5.4.2.8
   D-Mannose 1-phosphate <=> D-Mannose 6-phosphate  (cytosol)
   Genes: P767_RS0103525
   Rhea 11143; KEGG R01818; MetaNetX MNXR101729

5. Hexokinase (D-Fructose:ATP), EC 2.7.1.1, 2.7.1.4
   ATP + D-Fructose => ADP + D-Fructose 6-phosphate + H+  (cytosol)
   Genes: P767_RS0108390
   KEGG R00867; MetaNetX MNXR100614

6. Mannose-1-Phosphate Guanylyltransferase (GDP), EC 2.7.7.22
   GDP + H+ + D-Mannose 1-phosphate => GDP-alpha-D-mannose(2-) + phosphate  (cytosol)
   Genes: P767_RS0110090
   Rhea 12908; KEGG R00883; MetaNetX MNXR101376

7. GDP-D-Mannose Dehydratase, EC 4.2.1.47
   GDP-alpha-D-mannose(2-) => GDP-4-dehydro-6-deoxy-alpha-D-mannose(2-) + H2O  (cytosol)
   Genes: P767_RS0109460
   Rhea 23823; KEGG R00888; MetaNetX MNXR100377

8. GDP-L-Fucose Synthase, EC 1.1.1.271
   GDP-4-dehydro-6-deoxy-alpha-D-mannose(2-) + H+ + NADPH => GDP-L-fucose(2-) + NADP+  (cytosol)
   Genes: P767_RS0109455
   Rhea 18888; KEGG R05692; MetaNetX MNXR100108

Genes: P767_RS15700, P767_RS0109455, P767_RS0109460, P767_RS0108390, P767_RS0110090, P767_RS0105610, P767_RS0103525